Organism: Solilutibacter tolerans. Proteins placed by automatic annotation (unreviewed entries).

Sub-pathway: AMP from IMP
Step 1 of 2: adenylosuccinate synthase (EC 6.3.4.4). Genes: purA (SAMN05421546_0582, A0A1N6PEL3)
  IMP + L-aspartate + GTP = N(6)-(1,2-dicarboxyethyl)-AMP + GDP + phosphate + 2 H(+) [RHEA:15753]
Step 2 of 2: adenylosuccinate lyase (EC 4.3.2.2). Genes: SAMN05421546_1991 (A0A1N6W8H6)
  N(6)-(1,2-dicarboxyethyl)-AMP = fumarate + AMP [RHEA:16853]
  (2S)-2-[5-amino-1-(5-phospho-beta-D-ribosyl)imidazole-4-carboxamido]succinate = 5-amino-1-(5-phospho-beta-D-ribosyl)imidazole-4-carboxamide + fumarate [RHEA:23920]

Pathway: AMP biosynthesis via de novo pathway (purine metabolism) in Solilutibacter tolerans.
